Menaquinone biosynthesis in Streptomyces nanshensis

Class: Quinol/quinone metabolism. Proteins placed by automatic annotation (unreviewed entries).

Sub-pathway: menaquinol from 1,4-dihydroxy-2-naphthoate
Step 2 of 2: demethylmenaquinone methyltransferase (EC 2.1.1.163). Genes: menG (AN218_23210, A0A1E7KZ30), menG (AN221_44760, A0A1E7LFC5)
  a 2-demethylmenaquinol + S-adenosyl-L-methionine = a menaquinol + S-adenosyl-L-homocysteine + H(+) [RHEA:42640]

Not placed at a step:
Member: futalosine hydrolase (EC 3.2.2.26). Genes: mqnB (AN218_27845, A0A1E7KVW9)
  futalosine + H2O = dehypoxanthine futalosine + hypoxanthine [RHEA:25904]
Member: aminodeoxyfutalosine synthase (EC 2.5.1.120). Genes: mqnE (AN218_18065, A0A1E7L2B7), mqnE (AN221_29955, A0A1E7LL71)
  3-[(1-carboxyvinyl)-oxy]benzoate + S-adenosyl-L-methionine + H2O = 6-amino-6-deoxyfutalosine + hydrogencarbonate + L-methionine + H(+) [RHEA:33075]
Member: cyclic dehypoxanthinyl futalosine synthase (EC 1.21.98.1). Genes: mqnC (AN218_23200, A0A1E7KZ23), mqnC (AN221_44805, A0A1E7LFA7)
  dehypoxanthine futalosine + S-adenosyl-L-methionine = cyclic dehypoxanthinylfutalosinate + 5'-deoxyadenosine + L-methionine + H(+) [RHEA:33083]
Member: 5,8-dihydroxy-2-naphthoate synthase (EC 4.1.99.29). Genes: mqnD (AN218_27840, A0A1E7KVW1), mqnD (AN221_02090, A0A1E7M1T6)
  cyclic dehypoxanthinylfutalosinate = 1,4-dihydroxy-6-naphthoate + dihydroxyacetone [RHEA:33087]
Member: chorismate dehydratase (EC 4.2.1.151). Genes: mqnA (AN218_23195, A0A1E7KZ36), mqnA (AN221_44820, A0A1E7LG48)
  chorismate = 3-[(1-carboxyvinyl)-oxy]benzoate + H2O [RHEA:40051]
